# Integrated stress response (ISR) signaling pathway - Gasterosteus aculeatus (three-spined stickleback)
KEGG pathway gat04156
Organism: Gasterosteus aculeatus (three-spined stickleback) (Eukaryotes > Animals > Fishes > other Teleostei)
Derived from the reference map by orthology, which does not show that the pathway is active here.
Class: Cellular Processes > Cell growth and death

[Genes]
* eif2s1b (120807649): eukaryotic translation initiation factor 2 subunit 1b [K03237]
* eif2s2 (120829643): eukaryotic translation initiation factor 2 subunit 2 [K03238]
* eif2b1 (120831752): translation initiation factor eIF-2B subunit alpha [K03239]
* eif2b5 (120815945): translation initiation factor eIF-2B subunit epsilon [K03240]
* eif2b3 (120816151): translation initiation factor eIF-2B subunit gamma [K03241]
* eif2s3 (120811845): translation initiation factor 2 subunit 3 [K03242]
* eif2b4 (120808122): translation initiation factor eIF-2B subunit delta [K03680]
* eif2b2 (120808495): translation initiation factor eIF-2B subunit beta [K03754]
* hspa9 (120817501): stress-70 protein, mitochondrial isoform X1 [K04043]
* hspd1 (120833706): 60 kDa heat shock protein, mitochondrial [K04077; EC 5.6.1.7]
* hsp90ab1 (120807920): heat shock protein HSP 90-beta [K04079]
* hsp90aa1.2 (120808194): heat shock protein 90, alpha (cytosolic), class A member 1, tandem duplicate 2 [K04079]
* hsp90aa1.1 (120808195): heat shock protein HSP 90-alpha 1 [K04079]
* atf4a (120824619): cyclic AMP-dependent transcription factor ATF-4 [K04374]
* atf4b (120828216): activating transcription factor 4b [K04374]
* ddit3 (120834578): DNA damage-inducible transcript 3 protein [K04452]
* hdr (120831152): hematopoietic death receptor isoform X1 [K04722]
* tnfrsfa (120831568): tumor necrosis factor receptor superfamily, member a [K04722]
* 120807780: serine/threonine-protein phosphatase PP1-beta catalytic subunit-like [K06269; EC 3.1.3.16]
* ppp1cab (120819119): protein phosphatase 1, catalytic subunit, alpha isozyme b [K06269; EC 3.1.3.16]
* 120821329: serine/threonine-protein phosphatase PP1-beta catalytic subunit [K06269; EC 3.1.3.16]
* ppp1caa (120828502): protein phosphatase 1, catalytic subunit, alpha isozyme a [K06269; EC 3.1.3.16]
* ppp1cc (120831365): serine/threonine-protein phosphatase PP1-gamma catalytic subunit A [K06269; EC 3.1.3.16]
* 120832967: serine/threonine-protein phosphatase PP1-beta catalytic subunit-like isoform X1 [K06269; EC 3.1.3.16]
* mtor (120829137): LOW QUALITY PROTEIN: serine/threonine-protein kinase mTOR [K07203; EC 2.7.11.1]
* rptor (120824991): regulatory-associated protein of mTOR isoform X1 [K07204]
* chac1 (120808155): glutathione-specific gamma-glutamylcyclotransferase 1 [K07232; EC 4.3.2.7]
* chac2 (120819183): putative glutathione-specific gamma-glutamylcyclotransferase 2 [K07232; EC 4.3.2.7]
* 120832588: glutathione-specific gamma-glutamylcyclotransferase 1-like isoform X1 [K07232; EC 4.3.2.7]
* mlst8 (120819495): target of rapamycin complex subunit lst8 isoform X1 [K08266]
* ddit4 (120819296): DNA damage-inducible transcript 4 protein [K08270]
* 120820464: DNA damage-inducible transcript 4 protein-like [K08270]
* gabarapl2 (120809261): gamma-aminobutyric acid receptor-associated protein-like 2 [K08341]
* 120809404: gamma-aminobutyric acid receptor-associated protein-like 2 [K08341]
* zgc:92606 (120810880): gamma-aminobutyric acid receptor-associated protein-like 1 [K08341]
* gabarapa (120821540): GABA(A) receptor-associated protein a [K08341]
* lonp1 (120823493): lon protease homolog, mitochondrial [K08675; EC 3.4.21.53]
* eif2ak3 (120832780): eukaryotic translation initiation factor 2-alpha kinase 3 isoform X1 [K08860; EC 2.7.11.1]
* atf3 (120808290): cyclic AMP-dependent transcription factor ATF-3 [K09032]
* 120826344: uncharacterized protein LOC120826344 isoform X1 [K09044]
* hspa5 (120831455): endoplasmic reticulum chaperone BiP [K09490; EC 5.6.1.10]
* telo2 (120819368): telomere length regulation protein TEL2 homolog [K11137]
* akt1s1 (120827382): proline-rich AKT1 substrate 1 [K16184]
* eif2ak1 (120818912): eukaryotic translation initiation factor 2-alpha kinase 1 isoform X1 [K16194; EC 2.7.11.1]
* pkr1 (100190866): double-stranded RNA activated protein kinase 1 [K16195; EC 2.7.11.1]
* 120820497: interferon-induced, double-stranded RNA-activated protein kinase-like [K16195; EC 2.7.11.1]
* 120820498: interferon-induced, double-stranded RNA-activated protein kinase-like [K16195; EC 2.7.11.1]
* eif2ak4 (120832513): eIF-2-alpha kinase GCN2 [K16196; EC 2.7.11.1]
* ppp1r15b (120809528): protein phosphatase 1 regulatory subunit 15B [K17558]
* 120812770: protein phosphatase 1 regulatory subunit 15A-like [K17558]
* 120834823: uncharacterized protein LOC120834823 [K17558]
* trib3 (120835242): tribbles homolog 3 [K19518]
* 120810687: growth factor receptor-bound protein 10-like isoform X1 [K20064]
* deptor (120810630): DEP domain-containing mTOR-interacting protein isoform X1 [K20402]
* si:dkeyp-97e7.9 (120834918): DEP domain-containing mTOR-interacting protein isoform X1 [K20402]
* tti1 (120829034): TELO2-interacting protein 1 [K20403]
* fgf21 (120819143): fibroblast growth factor 21 [K22429]
* chchd2 (120835652): coiled-coil-helix-coiled-coil-helix domain-containing protein 2 [K22758]
* chchd10 (120832300): coiled-coil-helix-coiled-coil-helix domain-containing protein 10 [K22759]
